Serine biosynthesis in Maricaulis maris MCS10

Genome GCF_000014745.1 (Alphaproteobacteria); 4 of 4 orthologous groups present.

- SerA, Phosphoglycerate dehydrogenase (COG0111; EC 1.1.1.95): MMAR10_RS00795 (WP_011642093.1, 406 aa)
  (2R)-3-phosphoglycerate + NAD(+) = 3-phosphooxypyruvate + NADH + H(+)
- SerC, Phosphoserine aminotransferase (COG1932; EC 2.6.1.52): MMAR10_RS02885 (WP_233353860.1, 397 aa)
  (1) O-phospho-L-serine + 2-oxoglutarate = 3-phosphooxypyruvate + L-glutamate. (2) 4-(phosphooxy)-L-threonine + 2-oxoglutarate = (R)-3-hydroxy-2-oxo-4-phosphooxybutanoate + L-glutamate
- SerB, Phosphoserine phosphatase (COG0560; EC 3.1.3.3): MMAR10_RS00805 (WP_011642095.1, 224 aa)
  (1) O-phospho-L-serine + H2O = L-serine + phosphate. (2) O-phospho-D-serine + H2O = D-serine + phosphate
- GlyA, Glycine/serine hydroxymethyltransferase (COG0112; EC 2.1.2.1): MMAR10_RS07980 (WP_011643476.1, 435 aa)
  (6R)-5,10-methylene-5,6,7,8-tetrahydrofolate + glycine + H2O = (6S)-5,6,7,8-tetrahydrofolate + L-serine
